DTMP biosynthesis via salvage pathway in Pararhodobacter marinus

Class: Pyrimidine metabolism. Proteins placed by automatic annotation (unreviewed entries).

Sub-pathway: dTMP from thymine
Step 1 of 2: thymidine phosphorylase (EC 2.4.2.4); pyrimidine-nucleoside phosphorylase (EC 2.4.2.2). Genes: deoA (C4N9_16720, A0A2U2C5Y5)
  thymidine + phosphate = 2-deoxy-alpha-D-ribose 1-phosphate + thymine [RHEA:16037]
